Pathway: Base excision repair - Bradyrhizobium xenonodulans
KEGG pathway bxn03410
Organism: Bradyrhizobium xenonodulans (Prokaryotes > Bacteria > Alphaproteobacteria > Bradyrhizobium)
Genes are placed on KEGG's reference pathway by orthology. The organism may not use every step.
Only part of this genome's gene assignments is listed here.
Class: Genetic Information Processing > Replication and repair

Base excision repair (BER) is the predominant DNA damage repair pathway for the processing of small base lesions, derived from oxidation and alkylation damages. BER is normally defined as DNA repair initiated by lesion-specific DNA glycosylases and completed by either of the two sub-pathways: short-patch BER where only one nucleotide is replaced and long-patch BER where 2-13 nucleotides are replaced. Each sub-pathway of BER relies on the formation of protein complexes that assemble at the site of the DNA lesion and facilitate repair in a coordinated fashion. This process of complex formation appears to provide an increase in specificity and efficiency to the BER pathway, thereby facilitating the maintenance of genome integrity by preventing the accumulation of highly toxic repair intermediates.

Genes
- xth (I3J27_01070): exodeoxyribonuclease III [K01142; EC 3.1.11.2]
- xth (I3J27_16490): exodeoxyribonuclease III [K01142; EC 3.1.11.2]
- xth (I3J27_20155): exodeoxyribonuclease III [K01142; EC 3.1.11.2]
- I3J27_09000: DNA-3-methyladenine glycosylase I [K01246; EC 3.2.2.20]
- ligA (I3J27_28430): DNA ligase (NAD+) [K01972; EC 6.5.1.2]
- polA (I3J27_37160): DNA polymerase I [K02335; EC 2.7.7.7]
- mutY (I3J27_08700): A/G-specific adenine glycosylase [K03575; EC 3.2.2.31]
- recJ (I3J27_18065): single-stranded-DNA-specific exonuclease [K07462; EC 3.1.-.-]
- mutM (I3J27_00335): formamidopyrimidine-DNA glycosylase [K10563; EC 3.2.2.23, 4.2.99.18]
- nth (I3J27_00725): endonuclease III [K10773; EC 3.2.2.-, 4.2.99.18]
- I3J27_08835: uracil-DNA glycosylase [K21929; EC 3.2.2.27]
